Propanoate degradation in Corynebacterium gerontici

Class: Organic acid metabolism. Proteins placed by automatic annotation (unreviewed entries).

Member: aconitate hydratase (EC 4.2.1.3); 2-methylisocitrate dehydratase (EC 4.2.1.99). Genes: acn (CGERO_05735, A0A3G6J612)
  citrate = D-threo-isocitrate [RHEA:10336]
  (2S,3R)-3-hydroxybutane-1,2,3-tricarboxylate = 2-methyl-cis-aconitate + H2O [RHEA:17941]
Member: 2-methylisocitrate dehydratase (EC 4.2.1.99). Genes: leuC (CGERO_04950, A0A3G6J0I4)
  (2S,3R)-3-hydroxybutane-1,2,3-tricarboxylate = 2-methyl-cis-aconitate + H2O [RHEA:17941]
